One subsystem of 1926283.3 (emmamglass/ProbioticsAndWomensHealth), a genome-scale metabolic model of Lachnoclostridium edouardi: 6 reactions and 11 genes.
The model file names no subsystems; reactions are grouped by the subsystem or pathway that their identifiers have in BiGG, VMH, KEGG or MetaCyc, so a group may be only a fragment of its pathway.
Identifiers like cbol:CGC65_23775 are KEGG genes, often of other species, which seem to stand in for this genome's matching genes.

reaction | equation | compartment | EC | gene rule | PMID
(S)-3-Hydroxybutanoyl-CoA:NADP+ oxidoreductase | NADPH + H+ + Acetoacetyl-CoA <=> (S)-3-Hydroxybutyryl-CoA + NADP | cytosol | 1.1.1.157 | cbol:CGC65_23775 | -
4-Carboxymuconolactone carboxy-lyase | 4-Carboxymuconolactone + H+ => 3-oxoadipate-enol-lactone + CO2 | cytosol | 4.1.1.44 | rim:ROI_31810 or arf:AR1Y2_2158 or mpe:MYPE1860 or bst:GYO_2934 or vbc:C5Q97_18630 | -
4-Carboxymethylbut-3-en-4-olide enol-lactonohydrolase | 3-oxoadipate-enol-lactone + H2O <=> 3-Oxoadipate + H+ | cytosol | 3.1.1.24 | mip:AXH82_06675 or bmh:BMWSH_1520 | -
4-Hydroxy-4-Methyl-2-Oxoglutarate Pyruvate-Lyase (Pyruvate-Forming) | Parapyruvate <=> 2 Pyruvate | cytosol | 4.1.3.17 | spoa:EQM13_03955 or halu:HUG12_04615 | -
4-Carboxy-4-Hydroxy-2-Oxoadipate Oxaloacetate-Lyase (Pyruvate-Forming) | 4-Carboxy-4-hydroxy-2-oxoadipate <=> Pyruvate + Oxaloacetate | cytosol | 4.1.3.17 | spoa:EQM13_03955 or halu:HUG12_04615 | -
2-Pyrone-4,6-dicarboxylate lactonohydrolase | 2-Pyrone-4,6-dicarboxylate + H2O <=> 4-Carboxy-2-hydroxyhexa-2,4-dienedioate + H+ | cytosol | 3.1.1.57 | camu:CA2015_3712 | -

Subsystem: Benzoate degradation